L-valine biosynthesis in Alteraurantiacibacter aquimixticola

Class: Amino-acid biosynthesis. Proteins placed by automatic annotation (unreviewed entries).

Sub-pathway: L-valine from pyruvate
Step 1 of 4: acetolactate synthase (EC 2.2.1.6). Genes: ilvB (E5222_07735, A0A4T3F0V7), ilvN (E5222_07740, A0A4T3F3T4)
  2 pyruvate + H(+) = (2S)-2-acetolactate + CO2 [RHEA:25249]
Step 2 of 4: ketol-acid reductoisomerase (NADP(+)) (EC 1.1.1.86); ketol-acid reductoisomerase [NAD(P)(+)] (EC 1.1.1.383). Genes: ilvC (E5222_07745, A0A4T3EZI5)
  (2R)-2,3-dihydroxy-3-methylbutanoate + NADP(+) = (2S)-2-acetolactate + NADPH + H(+) [RHEA:22068]
  (2R,3R)-2,3-dihydroxy-3-methylpentanoate + NADP(+) = (S)-2-ethyl-2-hydroxy-3-oxobutanoate + NADPH + H(+) [RHEA:13493]
Step 3 of 4: dihydroxy-acid dehydratase (EC 4.2.1.9). Genes: ilvD (E5222_06490, A0A4T3EYY7)
  (2R)-2,3-dihydroxy-3-methylbutanoate = 3-methyl-2-oxobutanoate + H2O [RHEA:24809]
  (2R,3R)-2,3-dihydroxy-3-methylpentanoate = (S)-3-methyl-2-oxopentanoate + H2O [RHEA:27694]
Step 4 of 4: branched-chain-amino-acid transaminase (EC 2.6.1.42). Genes: E5222_09385 (A0A4T3F6I4)
  L-isoleucine + 2-oxoglutarate = (S)-3-methyl-2-oxopentanoate + L-glutamate [RHEA:24801]
  L-valine + 2-oxoglutarate = 3-methyl-2-oxobutanoate + L-glutamate [RHEA:24813]
  L-leucine + 2-oxoglutarate = 4-methyl-2-oxopentanoate + L-glutamate [RHEA:18321]
